IMP biosynthesis via de novo pathway in Celeribacter neptunius

Class: Purine metabolism. Proteins placed by automatic annotation (unreviewed entries).

Sub-pathway: IMP from 5-formamido-1-(5-phospho-D-ribosyl)imidazole-4-carboxamide
Step 1 of 1: IMP cyclohydrolase (EC 3.5.4.10); phosphoribosylaminoimidazolecarboxamide formyltransferase (EC 2.1.2.3). Genes: purH (SAMN04487991_2251, A0A1I3S0S7)
  IMP + H2O = 5-formamido-1-(5-phospho-D-ribosyl)imidazole-4-carboxamide [RHEA:18445]
  (6R)-10-formyltetrahydrofolate + 5-amino-1-(5-phospho-beta-D-ribosyl)imidazole-4-carboxamide = 5-formamido-1-(5-phospho-D-ribosyl)imidazole-4-carboxamide + (6S)-5,6,7,8-tetrahydrofolate [RHEA:22192]

Sub-pathway: N(1)-(5-phospho-D-ribosyl)glycinamide from 5-phospho-alpha-D-ribose 1-diphosphate
Step 1 of 2: amidophosphoribosyltransferase (EC 2.4.2.14). Genes: purF (SAMN04487991_0326, A0A1I3JEB4)
  5-phospho-beta-D-ribosylamine + L-glutamate + diphosphate = 5-phospho-alpha-D-ribose 1-diphosphate + L-glutamine + H2O [RHEA:14905]
Step 2 of 2: phosphoribosylamine--glycine ligase (EC 6.3.4.13). Genes: purD (SAMN04487991_0201, A0A1I3J1E3)
  5-phospho-beta-D-ribosylamine + glycine + ATP = N(1)-(5-phospho-beta-D-ribosyl)glycinamide + ADP + phosphate + H(+) [RHEA:17453]

Sub-pathway: N(2)-formyl-N(1)-(5-phospho-D-ribosyl)glycinamide from N(1)-(5-phospho-D-ribosyl)glycinamide (10-formyl THF route)
Step 1 of 1: phosphoribosylglycinamide formyltransferase 1 (EC 2.1.2.2). Genes: purN (SAMN04487991_0729, A0A1I3KLE0)
  N(1)-(5-phospho-beta-D-ribosyl)glycinamide + (6R)-10-formyltetrahydrofolate = N(2)-formyl-N(1)-(5-phospho-beta-D-ribosyl)glycinamide + (6S)-5,6,7,8-tetrahydrofolate + H(+) [RHEA:15053]

Sub-pathway: 5-amino-1-(5-phospho-D-ribosyl)imidazole from N(2)-formyl-N(1)-(5-phospho-D-ribosyl)glycinamide
Step 1 of 2: phosphoribosylformylglycinamidine synthase (EC 6.3.5.3). Genes: purL (SAMN04487991_0385, A0A1I3JKQ1), purS (SAMN04487991_0583, A0A1I3K625)
  N(2)-formyl-N(1)-(5-phospho-beta-D-ribosyl)glycinamide + L-glutamine + ATP + H2O = 2-formamido-N(1)-(5-O-phospho-beta-D-ribosyl)acetamidine + L-glutamate + ADP + phosphate + H(+) [RHEA:17129]
Step 1 of 2: phosphoribosylformylglycinamidine synthase (EC 6.3.5.3); glutaminase (EC 3.5.1.2). Genes: purQ (SAMN04487991_0587, A0A1I3K6H8)
  N(2)-formyl-N(1)-(5-phospho-beta-D-ribosyl)glycinamide + L-glutamine + ATP + H2O = 2-formamido-N(1)-(5-O-phospho-beta-D-ribosyl)acetamidine + L-glutamate + ADP + phosphate + H(+) [RHEA:17129]
  L-glutamine + H2O = L-glutamate + NH4(+) [RHEA:15889]
Step 2 of 2: phosphoribosylformylglycinamidine cyclo-ligase (EC 6.3.3.1). Genes: purM (SAMN04487991_0728, A0A1I3KL48)
  2-formamido-N(1)-(5-O-phospho-beta-D-ribosyl)acetamidine + ATP = 5-amino-1-(5-phospho-beta-D-ribosyl)imidazole + ADP + phosphate + H(+) [RHEA:23032]

Sub-pathway: 5-amino-1-(5-phospho-D-ribosyl)imidazole-4-carboxylate from 5-amino-1-(5-phospho-D-ribosyl)imidazole (N5-CAIR route)
Step 1 of 2: 5-(carboxyamino)imidazole ribonucleotide synthase (EC 6.3.4.18). Genes: purK (SAMN04487991_3561, A0A1I3W3T0)
  5-amino-1-(5-phospho-beta-D-ribosyl)imidazole + hydrogencarbonate + ATP = 5-carboxyamino-1-(5-phospho-D-ribosyl)imidazole + ADP + phosphate + 2 H(+) [RHEA:19317]
Step 2 of 2: 5-(carboxyamino)imidazole ribonucleotide mutase (EC 5.4.99.18). Genes: purE (SAMN04487991_3562, A0A1I3W6T8)
  5-carboxyamino-1-(5-phospho-D-ribosyl)imidazole + H(+) = 5-amino-1-(5-phospho-D-ribosyl)imidazole-4-carboxylate [RHEA:13193]

Sub-pathway: 5-amino-1-(5-phospho-D-ribosyl)imidazole-4-carboxamide from 5-amino-1-(5-phospho-D-ribosyl)imidazole-4-carboxylate
Step 1 of 2: phosphoribosylaminoimidazolesuccinocarboxamide synthase (EC 6.3.2.6). Genes: purC (SAMN04487991_0582, A0A1I3K6E6)
  5-amino-1-(5-phospho-D-ribosyl)imidazole-4-carboxylate + L-aspartate + ATP = (2S)-2-[5-amino-1-(5-phospho-beta-D-ribosyl)imidazole-4-carboxamido]succinate + ADP + phosphate + 2 H(+) [RHEA:22628]
Step 2 of 2: adenylosuccinate lyase (EC 4.3.2.2). Genes: SAMN04487991_0478 (A0A1I3JVS5)
  N(6)-(1,2-dicarboxyethyl)-AMP = fumarate + AMP [RHEA:16853]
  (2S)-2-[5-amino-1-(5-phospho-beta-D-ribosyl)imidazole-4-carboxamido]succinate = 5-amino-1-(5-phospho-beta-D-ribosyl)imidazole-4-carboxamide + fumarate [RHEA:23920]

Sub-pathway: formate from 10-formyl-5,6,7,8-tetrahydrofolate
Step 1 of 1: formyltetrahydrofolate deformylase (EC 3.5.1.10). Genes: purU (SAMN04487991_2747, A0A1I3TML1), purU (SAMN04487991_3007, A0A1I3UC50)
  (6R)-10-formyltetrahydrofolate + H2O = (6S)-5,6,7,8-tetrahydrofolate + formate + H(+) [RHEA:19833]

Not placed at a step:
Other members. Genes: SAMN04487991_2140 (A0A1I3RAJ9)
